Organism: Capsicum annuum
Source: MapMan bin assignment (PLAZA 5.0)

Component Pam16 (3):
CAN.G940.1, CAN.G480.14, CAN.G1089.21

Component Pam18 (2):
CAN.G933.5, CAN.G1676.5

Component Tim44 (1):
CAN.G134.214

Component Tim17 (2):
CAN.G1323.15, CAN.G1323.16

Component Tim23 (2):
CAN.G862.16, CAN.G619.9

Component Tim21 (1):
CAN.G532.17

Phosphatase component Tim50 (2):
CAN.G337.16, CAN.G492.34

Component B14-7 (1):
CAN.G1161.21

MapMan bin: Protein translocation > mitochondrion > inner mitochondrion membrane TIM translocation system
Identifier: 23.2.3
Parent bin: Protein translocation > mitochondrion
Child terms with annotated genes: Protein translocation > mitochondrion > inner mitochondrion membrane TIM translocation system > component Pam16 (3); Protein translocation > mitochondrion > inner mitochondrion membrane TIM translocation system > component Pam18 (2); Protein translocation > mitochondrion > inner mitochondrion membrane TIM translocation system > component Tim44 (1); Protein translocation > mitochondrion > inner mitochondrion membrane TIM translocation system > component Tim17 (2); Protein translocation > mitochondrion > inner mitochondrion membrane TIM translocation system > component Tim23 (2); Protein translocation > mitochondrion > inner mitochondrion membrane TIM translocation system > component Tim21 (1); Protein translocation > mitochondrion > inner mitochondrion membrane TIM translocation system > phosphatase component Tim50 (2); Protein translocation > mitochondrion > inner mitochondrion membrane TIM translocation system > component B14-7 (1)
